Organism: Mesembrinibis cayennensis. Proteins placed by automatic annotation (unreviewed entries).

Sub-pathway: FAD from FMN
Step 1 of 1: FAD synthase (EC 2.7.7.2). Genes: Flad1 (MESCAY_R09962, A0A7L0PI18)
  FMN + ATP + H(+) = FAD + diphosphate [RHEA:17237]

Pathway: FAD biosynthesis (cofactor biosynthesis) in Mesembrinibis cayennensis.
